Organism: Cicer arietinum
Source: PlantRegMap
Method: promoter scan with the factor's binding motif, no further support

Genes with the motif in their promoter (739):
LOC101503924, LOC101511405, LOC101507134, LOC101496798, LOC101503948, LOC105853071, LOC101505796, LOC101506961, LOC101500207, LOC101501983, LOC101511966, LOC101504161, LOC101506952, LOC101506781, LOC101499080, LOC101514601, LOC101505771, LOC101515515, LOC101491583, LOC105853017, LOC101497058, LOC101488417, LOC101490899, LOC101504874, LOC101508488,
LOC101498089, LOC101489737, LOC101495691, LOC101507636, LOC101490381, LOC101511497, LOC105851129, LOC101507979, LOC101492367, LOC101497808, LOC101497896, LOC101513893, LOC101507805, LOC101489373, LOC101492671, LOC101496429, LOC101511237, LOC101502634, LOC101492597, LOC101490200, LOC101499568, LOC101496092, LOC101490998, LOC101507121, LOC101503239,
LOC101509300, LOC101512748, LOC101488411, LOC101508746, LOC101503260, LOC105851094, LOC101504346, LOC101506241, LOC101493039, LOC101515147, LOC101491411, LOC101507656, LOC101509459, LOC101489418, LOC105851302, LOC101496453, LOC101507752, LOC101506970, LOC101500017, LOC105851971, LOC101513972, LOC101496849, LOC101502366, LOC101489351, LOC101512665,
LOC105852924, LOC101515235, LOC101499363, LOC101495584, LOC101504976, LOC105852032, LOC101501237, LOC101510111, LOC101502389, LOC105852580, LOC101509006, LOC101506282, LOC101513597, LOC101503826, LOC101508115, LOC101500140, LOC101499162, LOC101491548, LOC101488299, LOC101510029, LOC101509888, LOC101500373, LOC105851172, LOC101491576, LOC101488547,
LOC101506057, LOC101495528, LOC101493785, LOC101495535, LOC101494409, LOC101501925, LOC101510170, LOC101505024, LOC101510588, LOC101504472, LOC105851378, LOC101498043, LOC105851902, LOC101502680, LOC101503410, LOC101489544, LOC101489439, LOC101489128, LOC101509303, LOC101514358, LOC101489880, LOC101514295, LOC101514900, LOC101500838, LOC105853011,
LOC101506702, LOC101511623, LOC101496069, LOC101496059, LOC101490161, LOC105852119, LOC101497840, LOC101501484, LOC101503652, LOC101504436, LOC101489413, LOC101504294, LOC101513910, LOC101499348, LOC101489172, LOC101513731, LOC101507746, LOC101489121, LOC105852182, LOC101488887, LOC101514390, LOC101506695, LOC101495386, LOC101492713, LOC101507486,
LOC101502572, LOC101505157, LOC105852625, LOC101498884, LOC105852009, LOC101508032, LOC101514414, LOC101492814, LOC101512563, LOC101491526, LOC105851604, LOC101512804, LOC101502304, LOC101504724, LOC101494596, LOC101493996, LOC101495130, LOC101504167, LOC101504737, LOC101512144, LOC101494300, LOC101506174, LOC101488375, LOC101493659, LOC101500106,
LOC101512015, LOC105852409, LOC101511040, LOC101496629, LOC101495508, LOC101494492, LOC101501350, LOC105852590, LOC101512068, LOC101493332, LOC101495106, LOC105852190, LOC101493352, LOC101491330, LOC101512636, LOC101492610, LOC101504333, LOC101497871, LOC101494825, LOC101499240, LOC101512543, LOC101506490, LOC101512849, LOC105852621, LOC105851910,
LOC101508700, LOC101492867, LOC101513675, LOC101494796, LOC101498800, LOC101508928, LOC101497437, LOC101488394, LOC101502624, LOC101500254, LOC101496767, LOC101508782, LOC101506551, LOC101490355, LOC101507930, LOC101496642, LOC101503539, LOC101511584, LOC101499880, LOC105851322, LOC101512995, LOC101504953, LOC101501406, LOC101500377, LOC101491461,
LOC101503854, LOC101504568, LOC101513526, LOC101515289, LOC105851460, LOC101493880, LOC101511756, LOC101510363, LOC101499121, LOC101507041, LOC101501974, LOC101515127, TRNAK-UUU, LOC101510803, LOC101501318, LOC101502233, LOC101492665, LOC101494086, LOC101493242, LOC101508304, LOC101503707, LOC101500353, LOC101493933, LOC105851581, LOC101490284,
LOC101499331, LOC101493966, LOC101513209, LOC101489853, LOC101495859, LOC101501417, LOC101503404, LOC101509609, LOC101504703, LOC101495285, LOC101508289, LOC101493985, LOC101490529, LOC101494045, LOC101508149, LOC101509390, LOC101513084, LOC101512140, LOC101498461, LOC105851104, LOC105852307, LOC101504988, LOC101502152, LOC101510655, LOC101494167,
LOC101508401, LOC101503013, LOC101515025, LOC101493653, LOC101499994, LOC105853005, LOC101515422, LOC101509638, LOC101508655, LOC101510711, LOC101505894, LOC101493189, LOC101497453, LOC101492108, LOC105851519, LOC105852999, LOC101497886, LOC101490923, LOC101493684, LOC101500816, LOC101505956, LOC101505552, LOC101495899, LOC101502606, LOC101515194,
LOC101496570, UGT89B5, LOC101514165, LOC101501465, LOC101505411, LOC105852541, LOC101504037, LOC101492050, LOC101492517, LOC101514935, LOC101494071, LOC101503305, LOC101514256, LOC101509946, LOC101502746, LOC101510299, LOC101493570, LOC101509377, LOC101512092, LOC101489916, LOC101512915, TRNAE-CUC, LOC101507268, LOC101498351, LOC101497772,
LOC101511370, LOC101490920, LOC101507248, LOC101515597, LOC101491357, LOC101513041, LOC101509362, LOC101506048, LOC101491897, LOC101492660, LOC101502046, LOC101511044, LOC101500062, LOC101488327, LOC101513250, LOC105851740, LOC101509882, LOC101512035, LOC101507133, LOC101509506, LOC101502038, LOC101501244, LOC101500615, LOC101513955, LOC101510556,
LOC101498047, LOC101493282, LOC101491936, LOC101515046, LOC105851420, LOC101512574, LOC101495200, LOC105851779, LOC101512302, LOC101497605, LOC101489692, LOC101513685, LOC101508378, LOC101497284, LOC105851431, LOC101494398, LOC101506701, LOC101491472, LOC101514527, LOC101499908, LOC101501528, LOC101501231, LOC101514034, LOC101495290, LOC101509955,
LOC101515599, LOC105851807, LOC101508935, LOC101496930, LOC101510091, LOC101507343, LOC101514677, LOC101498729, LOC101513780, LOC101508741, LOC105851171, LOC101496716, LOC101505291, LOC101510695, LOC101504451, LOC101514343, LOC101488554, LOC101500717, LOC101512310, LOC101509090, LOC101499212, LOC101511910, LOC101493969, LOC101514582, LOC105853106,
LOC101493733, LOC101491251, LOC101504192, LOC101494974, TRNAE-UUC, LOC101499685, LOC101502875, LOC101513408, LOC101495614, LOC101510592, TRNAL-UAA, LOC101512002, LOC101508589, LOC101500980, LOC101512953, LOC101515499, LOC101509126, LOC101503471, LOC101515473, LOC101491233, LOC101503664, LOC101496001, LOC101495145, LOC101501344, LOC101509596,
LOC101489431, LOC101502926, LOC101488707, LOC101492354, LOC101508061, LOC101496412, LOC101497539, LOC101514417, LOC101498629, LOC101488866, LOC105852519, LOC101496348, LOC101503766, LOC105851690, LOC101500186, LOC101506921, LOC101503532, LOC101496046, LOC101493257, LOC101500972, LOC101502682, LOC101499631, LOC101505738, LOC101493826, LOC101512353,
LOC101492926, LOC101511169, LOC101515433, LOC101506965, LOC101498156, LOC101490483, LOC101512354, LOC101506831, LOC105851715, LOC105851430, LOC101506180, LOC101498539, LOC101500131, LOC105851642, LOC101511711, LOC101496497, LOC101506164, LOC105851869, LOC101513035, LOC101498495, LOC101501726, LOC101503167, LOC101501041, LOC101493431, LOC101490859,
LOC101488392, LOC101512206, LOC101501815, LOC101502711, LOC101492954, LOC101494289, LOC101506570, LOC101489908, LOC101511793, LOC101495253, LOC101506802, LOC101500408, LOC101491336, LOC101495910, LOC101499014, LOC101512383, LOC101495576, LOC105852071, LOC101489830, LOC101491441, LOC101499098, LOC101513246, LOC101500424, LOC101498644, LOC101497142,
LOC101507207, LOC105852197, LOC101510652, LOC101501919, LOC101512802, LOC101510137, LOC105851300, LOC101511321, LOC101495703, LOC101510513, LOC101495954, LOC101496564, LOC101499062, LOC101493934, LOC101502757, LOC101492693, LOC101514374, LOC101495214, LOC101497165, LOC105852853, LOC101489752, LOC101515190, LOC101489927, LOC101493199, LOC101514286,
LOC101490396, LOC101500374, LOC101509745, LOC101494241, LOC101490922, LOC101497861, LOC101501719, LOC101499611, LOC101501102, LOC101498477, LOC101500718, LOC101492476, LOC101494829, LOC101489403, LOC101511280, LOC101506643, LOC101497699, LOC101510869, LOC101510174, LOC101506097, LOC101497920, LOC101490285, LOC101513614, LOC101504242, LOC105852568,
LOC101489166, LOC101497037, LOC101509846, LOC105852187, LOC101508648, LOC105851766, LOC101496891, LOC101497770, LOC101490914, LOC101499344, LOC101501008, LOC101498781, LOC101510275, LOC101509771, LOC101502906, LOC101510142, LOC101508221, LOC101505156, LOC101506782, LOC101489333, LOC101514932, LOC101495141, LOC105852961, LOC101491477, LOC101514324,
LOC101507675, LOC101499583, LOC101509413, LOC101511754, LOC105851184, LOC101489957, LOC101489582, LOC101513653, LOC101501613, LOC101500781, LOC101513883, LOC101492667, LOC105851755, LOC101492327, LOC101492335, LOC101502932, LOC101488285, LOC101507948, LOC101489391, LOC101505698, LOC101495219, LOC101515529, LOC101492689, rpoB, TRNAM-CAU,
LOC101492185, LOC101508069, LOC101494887, LOC101492017, LOC101501757, LOC101503114, LOC101494093, LOC101491010, LOC101503041, LOC101514800, LOC105852555, LOC101513702, LOC101513953, LOC101499307, LOC101512756, LOC101498072, LOC101498631, LOC101502087, LOC101509173, LOC101505486, LOC101491348, LOC101499262, LOC101509731, LOC101509826, LOC101503490,
LOC101500562, LOC101488311, LOC101506444, LOC101501943, LOC101498595, LOC101501078, LOC101501236, LOC101510325, LOC101491370, LOC101488767, LOC101499582, LOC101506439, LOC101500602, LOC101492892, LOC101511344, LOC101490916, LOC101499715, LOC101506696, LOC101503964, LOC101488736, LOC101491468, LOC101513192, LOC101499597, LOC101493846, LOC105852494,
LOC101503868, LOC101511625, UGT91H7, LOC101493716, LOC101497211, LOC101489163, LOC101500910, LOC101500018, LOC101498231, LOC101497463, LOC101504514, LOC101490393, LOC101515615, LOC105852984, LOC101514317, LOC101514001, LOC101503907, LOC101498630, LOC101508119, LOC101495105, LOC101503002, LOC101512402, LOC101508427, LOC101498185, LOC101503155,
LOC101503976, LOC101512710, LOC101503772, LOC101507148, LOC101508338, LOC101503214, LOC101490031, LOC101494971, LOC101490457, LOC101515349, LOC105851877, LOC101501938, LOC101507369, LOC101509489, LOC101507772, LOC101501661, LOC101488278, LOC101490297, LOC101488957, LOC101500740, LOC101489762, LOC101494257, LOC101501455, LOC105851524, LOC101497560,
LOC101512772, LOC101508875, LOC101515483, LOC101506907, LOC105852188, LOC101505275, LOC101506589, LOC101512283, TRNAD-GUC, LOC101493224, LOC101491830, LOC101511857, LOC101489317, LOC101501047, LOC101492373, LOC105852406, LOC101508473, LOC101503391, LOC101514106, LOC101498142, LOC101489032, LOC101489224, TRNAT-UGU, LOC101498508, LOC101503560,
LOC101491060, LOC101511750, LOC101494767, LOC101512618, LOC101508903, LOC101492154, LOC101489035, LOC101490402, LOC101498848, LOC101496892, LOC101489797, LOC101504541, LOC101492992, LOC105852979

Regulon: LOC101493118 targets
Product: floral homeotic protein AGAMOUS
